Lipoprotein biosynthesis (signal peptide cleavage) in Planotetraspora kaengkrachanensis

Class: Protein modification. Proteins placed by automatic annotation (unreviewed entries).

Other members. Genes: lspA (Pka01_01470, A0A8J3M0W9)
